L-histidine degradation into L-glutamate in Arthrobacter cupressi

Class: Amino-acid degradation. Proteins placed by automatic annotation (unreviewed entries).

Sub-pathway: N-formimidoyl-L-glutamate from L-histidine
Step 1 of 3: histidine ammonia-lyase (EC 4.3.1.3). Genes: SAMN05216555_109159 (A0A1G8SXP2)
  L-histidine = trans-urocanate + NH4(+) [RHEA:21232]
Step 3 of 3: imidazolonepropionase (EC 3.5.2.7). Genes: hutI (SAMN05216555_1088, A0A1G8RN15)
  4-imidazolone-5-propanoate + H2O = N-formimidoyl-L-glutamate [RHEA:23660]

Sub-pathway: L-glutamate from N-formimidoyl-L-glutamate (hydrolase route)
Step 1 of 1: formimidoylglutamase (EC 3.5.3.8). Genes: hutG (SAMN05216555_109149, A0A1G8SWR4)
  N-formimidoyl-L-glutamate + H2O = formamide + L-glutamate [RHEA:22492]

Not placed at a step:
Other members. Genes: SAMN05216555_109160 (A0A1G8SXS6)
